Glycolysis / Gluconeogenesis - Roseiflexus castenholzii
KEGG pathway rca00010
Organism: Roseiflexus castenholzii (Prokaryotes > Bacteria > Chloroflexota > Roseiflexus)
Genes are placed on KEGG's reference pathway by orthology. The organism may not use every step.
Class: Metabolism > Carbohydrate metabolism

[Gluconeogenesis, oxaloacetate => fructose-6P (module M00003, complete in this genome)]
Step 1: Oxaloacetate => Phosphoenolpyruvate. GTP + Oxaloacetate <=> GDP + Phosphoenolpyruvate + CO2 (R00431, EC 4.1.1.32). Catalysed by phosphoenolpyruvate carboxykinase (GTP): Rcas_2846. Alternatively: ITP + Oxaloacetate <=> IDP + Phosphoenolpyruvate + CO2 (R00726, EC 4.1.1.32). Catalysed by phosphoenolpyruvate carboxykinase (GTP): Rcas_2846.
Step 2: Phosphoenolpyruvate <=> 2-Phospho-D-glycerate. 2-Phospho-D-glycerate <=> Phosphoenolpyruvate + H2O (R00658, EC 4.2.1.11). Catalysed by enolase 1/2/3: Rcas_0074.
Step 3: 2-Phospho-D-glycerate <=> 3-Phospho-D-glycerate (R01518, EC 5.4.2.11, 5.4.2.12). Catalysed by 2,3-bisphosphoglycerate-dependent phosphoglycerate mutase: Rcas_3330; 2,3-bisphosphoglycerate-independent phosphoglycerate mutase: Rcas_0656.
Step 4: 3-Phospho-D-glycerate <=> 3-Phospho-D-glyceroyl phosphate. ATP + 3-Phospho-D-glycerate <=> ADP + 3-Phospho-D-glyceroyl phosphate (R01512, EC 2.7.2.3). Catalysed by phosphoglycerate kinase: Rcas_2070.
Step 5: 3-Phospho-D-glyceroyl phosphate <=> D-Glyceraldehyde 3-phosphate. D-Glyceraldehyde 3-phosphate + Orthophosphate + NAD+ <=> 3-Phospho-D-glyceroyl phosphate + NADH + H+ (R01061, EC 1.2.1.12). Catalysed by glyceraldehyde 3-phosphate dehydrogenase (phosphorylating): Rcas_1157, Rcas_3283.
Step 6: D-Glyceraldehyde 3-phosphate <=> Glycerone phosphate (R01015, EC 5.3.1.1). Catalysed by triosephosphate isomerase (TIM): Rcas_0991.
Step 7: Glycerone phosphate + D-Glyceraldehyde 3-phosphate <=> D-Fructose 1,6-bisphosphate. D-Fructose 1,6-bisphosphate <=> Glycerone phosphate + D-Glyceraldehyde 3-phosphate (R01068, EC 4.1.2.13). Catalysed by fructose 1,6-bisphosphate aldolase/phosphatase: Rcas_3026.
Step 8: D-Fructose 1,6-bisphosphate => D-Fructose 6-phosphate. D-Fructose 1,6-bisphosphate + H2O <=> D-Fructose 6-phosphate + Orthophosphate (R00762, EC 3.1.3.11). Catalysed by fructose 1,6-bisphosphate aldolase/phosphatase: Rcas_3026; fructose-1,6-bisphosphatase II: Rcas_0924, Rcas_1213.

[Pyruvate oxidation, pyruvate => acetyl-CoA (module M00307, complete in this genome)]
Step 1: Pyruvate + Thiamin diphosphate => 2-(alpha-Hydroxyethyl)thiamine diphosphate. Pyruvate + Thiamin diphosphate <=> 2-(alpha-Hydroxyethyl)thiamine diphosphate + CO2 (R00014, EC 1.2.4.1). Catalysed by pyruvate dehydrogenase E1 component subunit alpha: Rcas_2013; pyruvate dehydrogenase E1 component subunit beta: Rcas_2012; pyruvate dehydrogenase E1 component: Rcas_1946.
Step 2: 2-(alpha-Hydroxyethyl)thiamine diphosphate + Enzyme N6-(lipoyl)lysine <=> [Dihydrolipoyllysine-residue acetyltransferase] S-acetyldihydrolipoyllysine + Thiamin diphosphate (R03270, EC 1.2.4.1). Catalysed by pyruvate dehydrogenase E1 component subunit alpha: Rcas_2013; pyruvate dehydrogenase E1 component subunit beta: Rcas_2012; pyruvate dehydrogenase E1 component: Rcas_1946.
Step 3: [Dihydrolipoyllysine-residue acetyltransferase] S-acetyldihydrolipoyllysine <=> Acetyl-CoA + Enzyme N6-(dihydrolipoyl)lysine. Acetyl-CoA + Enzyme N6-(dihydrolipoyl)lysine <=> CoA + [Dihydrolipoyllysine-residue acetyltransferase] S-acetyldihydrolipoyllysine (R02569, EC 2.3.1.12). Catalysed by pyruvate dehydrogenase E2 component (dihydrolipoyllysine-residue acetyltransferase): Rcas_2011.
- Alternative to steps 1-3: Pyruvate => Acetyl-CoA. Pyruvate + CoA + NAD+ <=> Acetyl-CoA + CO2 + NADH + H+ (R00209, EC 1.2.1.104). Catalysed by pyruvate dehydrogenase E1 component subunit alpha: Rcas_2013; pyruvate dehydrogenase E1 component subunit beta: Rcas_2012; pyruvate dehydrogenase E1 component: Rcas_1946; dihydrolipoyl dehydrogenase: Rcas_2104; pyruvate dehydrogenase E2 component (dihydrolipoyllysine-residue acetyltransferase): Rcas_2011. Alternatively: 2 Reduced ferredoxin + Acetyl-CoA + CO2 + 2 H+ <=> 2 Oxidized ferredoxin + Pyruvate + CoA (R01196, EC 1.2.7.1, 1.2.7.11). Catalysed by 2-oxoglutarate/2-oxoacid ferredoxin oxidoreductase subunit alpha: Rcas_2308, Rcas_3577; 2-oxoglutarate/2-oxoacid ferredoxin oxidoreductase subunit beta: Rcas_2309, Rcas_3576; pyruvate-ferredoxin/flavodoxin oxidoreductase: Rcas_4052. Alternatively: Pyruvate + CoA + Oxidized flavodoxin <=> Acetyl-CoA + CO2 + Reduced flavodoxin (R10866, EC 1.2.8.1). Catalysed by pyruvate-ferredoxin/flavodoxin oxidoreductase: Rcas_4052.
Step 4: Enzyme N6-(dihydrolipoyl)lysine <=> Enzyme N6-(lipoyl)lysine. Enzyme N6-(dihydrolipoyl)lysine + NAD+ <=> Enzyme N6-(lipoyl)lysine + NADH + H+ (R07618, EC 1.8.1.4). Catalysed by dihydrolipoyl dehydrogenase: Rcas_2104.

[Glycolysis (Embden-Meyerhof pathway), glucose => pyruvate (module M00001, partly present)]
Step 1: alpha-D-Glucose => alpha-D-Glucose 6-phosphate. ATP + alpha-D-Glucose <=> ADP + alpha-D-Glucose 6-phosphate (R01786, EC 2.7.1.2). Catalysed by glucokinase: Rcas_2390, Rcas_2754, Rcas_2897.
Step 2: alpha-D-Glucose 6-phosphate <=> D-Fructose 6-phosphate (R13199, EC 5.3.1.9). Catalysed by glucose-6-phosphate isomerase: Rcas_0710.
Step 3: D-Fructose 6-phosphate => D-Fructose 1,6-bisphosphate. ATP + D-Fructose 6-phosphate <=> ADP + D-Fructose 1,6-bisphosphate (R00756, EC 2.7.1.11). Catalysed by 6-phosphofructokinase 1: Rcas_1875; ATP-dependent phosphofructokinase / diphosphate-dependent phosphofructokinase: Rcas_2513, Rcas_2515.
Step 4: D-Fructose 1,6-bisphosphate <=> Glycerone phosphate + D-Glyceraldehyde 3-phosphate. Reaction R01068 (Rcas_3026), as in step 7 of module M00003.
Step 5: Glycerone phosphate <=> D-Glyceraldehyde 3-phosphate. Reaction R01015 (Rcas_0991), as in step 6 of module M00003.
Step 6: D-Glyceraldehyde 3-phosphate <=> 3-Phospho-D-glyceroyl phosphate. Reaction R01061 (Rcas_1157, Rcas_3283), as in step 5 of module M00003.
Step 7: 3-Phospho-D-glyceroyl phosphate <=> 3-Phospho-D-glycerate. Reaction R01512 (Rcas_2070), as in step 4 of module M00003.
Step 8: 3-Phospho-D-glycerate <=> 2-Phospho-D-glycerate. Reaction R01518 (Rcas_3330, Rcas_0656), as in step 3 of module M00003.
Step 9: 2-Phospho-D-glycerate <=> Phosphoenolpyruvate. Reaction R00658 (Rcas_0074), as in step 2 of module M00003.
Step 10: Phosphoenolpyruvate => Pyruvate. ATP + Pyruvate <=> ADP + Phosphoenolpyruvate (R00200, EC 2.7.1.40). Catalysed by pyruvate kinase: Rcas_1692.

[Further reactions]
- alpha-D-Glucose <=> beta-D-Glucose (R01602, EC 5.1.3.3). Catalysed by aldose 1-epimerase: Rcas_3154.
- beta-D-Glucose => beta-D-Glucose 6-phosphate. ATP + beta-D-Glucose <=> ADP + beta-D-Glucose 6-phosphate (R01600, EC 2.7.1.2). Catalysed by glucokinase: Rcas_2390, Rcas_2754, Rcas_2897.
- alpha-D-Glucose 6-phosphate <=> beta-D-Glucose 6-phosphate (R02739, EC 5.3.1.9). Catalysed by glucose-6-phosphate isomerase: Rcas_0710.
- alpha-D-Glucose 6-phosphate <=> beta-D-Fructose 6-phosphate (R02740, EC 5.3.1.9). Catalysed by glucose-6-phosphate isomerase: Rcas_0710.
- D-Fructose 6-phosphate <=> D-Fructose 1,6-bisphosphate. Diphosphate + D-Fructose 6-phosphate <=> Orthophosphate + D-Fructose 1,6-bisphosphate (R00764, EC 2.7.1.90). Catalysed by ATP-dependent phosphofructokinase / diphosphate-dependent phosphofructokinase: Rcas_2513, Rcas_2515.
- Pyruvate <=> Phosphoenolpyruvate. ATP + Pyruvate + Orthophosphate <=> AMP + Phosphoenolpyruvate + Diphosphate (R00206, EC 2.7.9.1). Catalysed by pyruvate, orthophosphate dikinase: Rcas_2482.
- Acetyl-CoA => Acetate. ATP + Acetate + CoA <=> ADP + Acetyl-CoA + Orthophosphate (R00229, EC 6.2.1.13). Catalysed by acetate---CoA ligase (ADP-forming): Rcas_0076.
- Acetate => Acetyl-CoA. ATP + Acetate + CoA <=> AMP + Diphosphate + Acetyl-CoA (R00235, EC 6.2.1.1). Catalysed by acetyl-CoA synthetase: Rcas_3934, Rcas_3935.
- Acetaldehyde <=> Acetate. Acetaldehyde + NAD+ + H2O <=> Acetate + NADH + H+ (R00710, EC 1.2.1.3). Catalysed by aldehyde dehydrogenase (NAD+): Rcas_0272.
- Ethanol <=> Acetaldehyde. Ethanol + NAD+ <=> Acetaldehyde + NADH + H+ (R00754, EC 1.1.1.1). Catalysed by alcohol dehydrogenase, propanol-preferring: Rcas_4434.
- D-Glucose 1-phosphate <=> alpha-D-Glucose 6-phosphate (R00959, EC 5.4.2.2). Catalysed by phosphomannomutase / phosphoglucomutase: Rcas_2720.
- Salicin 6-phosphate => beta-D-Glucose 6-phosphate. Salicin 6-phosphate + H2O <=> Salicyl alcohol + beta-D-Glucose 6-phosphate (R05134, EC 3.2.1.86). Catalysed by 6-phospho-beta-glucosidase: Rcas_1385.
- Arbutin 6-phosphate => beta-D-Glucose 6-phosphate. Arbutin 6-phosphate + H2O <=> Hydroquinone + beta-D-Glucose 6-phosphate (R05133, EC 3.2.1.86). Catalysed by 6-phospho-beta-glucosidase: Rcas_1385.

[Modules complete in this genome]
- Glycolysis, core module involving three-carbon compounds (M00002)
- Gluconeogenesis, oxaloacetate => fructose-6P (M00003)
- Pyruvate oxidation, pyruvate => acetyl-CoA (M00307)
